A KEGG organism pathway
Organism: Methanogenium sp. S4BF (Prokaryotes > Archaea > Methanobacteriota > Methanogenium)
Genes are placed on KEGG's reference pathway by orthology. The organism may not use every step.

[Reaction sequence 1]
1. Phosphoenolpyruvate + CO2 => Oxaloacetate. Orthophosphate + Oxaloacetate <=> H2O + Phosphoenolpyruvate + CO2 (R00345, EC 4.1.1.31). Catalysed by phosphoenolpyruvate carboxylase: L1S32_05105.
2. Oxaloacetate <=> (S)-Malate. (S)-Malate + NAD+ <=> Oxaloacetate + NADH + H+ (R00342, EC 1.1.1.37). Catalysed by malate dehydrogenase: L1S32_00645, L1S32_10305.

[Further reactions]
Pyruvate <=> Acetyl-CoA. 2 Reduced ferredoxin + Acetyl-CoA + CO2 + 2 H+ <=> 2 Oxidized ferredoxin + Pyruvate + CoA (R01196, EC 1.2.7.1, 1.2.7.11). Catalysed by pyruvate ferredoxin oxidoreductase alpha subunit: porA (L1S32_00375), porA (L1S32_11360); pyruvate ferredoxin oxidoreductase beta subunit: L1S32_00370, L1S32_11365; pyruvate ferredoxin oxidoreductase delta subunit: L1S32_00380, L1S32_11350; pyruvate ferredoxin oxidoreductase gamma subunit: L1S32_00385, L1S32_11355; 2-oxoglutarate/2-oxoacid ferredoxin oxidoreductase subunit alpha: L1S32_01280, L1S32_06485; 2-oxoglutarate/2-oxoacid ferredoxin oxidoreductase subunit beta: L1S32_01285, L1S32_06490.
Enzyme N6-(dihydrolipoyl)lysine <=> Enzyme N6-(lipoyl)lysine. Enzyme N6-(dihydrolipoyl)lysine + NAD+ <=> Enzyme N6-(lipoyl)lysine + NADH + H+ (R07618, EC 1.8.1.4). Catalysed by dihydrolipoyl dehydrogenase: L1S32_08130.
Pyruvate <=> Phosphoenolpyruvate. ATP + Pyruvate + H2O <=> AMP + Phosphoenolpyruvate + Orthophosphate (R00199, EC 2.7.9.2). Catalysed by pyruvate, water dikinase: ppsA (L1S32_07435).
Acetyl phosphate => Acetate. Acetyl phosphate + H2O <=> Acetate + Orthophosphate (R00317, EC 3.6.1.7). Catalysed by acylphosphatase: L1S32_00130.
Acetate <=> Acetyl adenylate. ATP + Acetate <=> Diphosphate + Acetyl adenylate (R00316, EC 6.2.1.1). Catalysed by acetyl-CoA synthetase: L1S32_03975, L1S32_03980, acs (L1S32_04490), acs (L1S32_07970).
Acetyl adenylate <=> Acetyl-CoA. Acetyl adenylate + CoA <=> AMP + Acetyl-CoA (R00236, EC 6.2.1.1). Catalysed by acetyl-CoA synthetase: L1S32_03975, L1S32_03980, acs.
Acetyl-CoA => Acetoacetyl-CoA. 2 Acetyl-CoA <=> CoA + Acetoacetyl-CoA (R00238, EC 2.3.1.9). Catalysed by acetyl-CoA C-acetyltransferase: L1S32_11465.
Acetyl-CoA => (R)-2-Hydroxybutane-1,2,4-tricarboxylate. Acetyl-CoA + H2O + 2-Oxoglutarate <=> (R)-2-Hydroxybutane-1,2,4-tricarboxylate + CoA (R00271, EC 2.3.3.14). Catalysed by methanogen homocitrate synthase: L1S32_07250.
(S)-Malate <=> Pyruvate. (S)-Malate + NAD+ <=> Pyruvate + CO2 + NADH + H+ (R00214, EC 1.1.1.38). Catalysed by malate dehydrogenase (oxaloacetate-decarboxylating): L1S32_11745.
Pyruvate => Oxaloacetate. ATP + Pyruvate + HCO3- <=> ADP + Orthophosphate + Oxaloacetate (R00344, EC 6.4.1.1). Catalysed by pyruvate carboxylase subunit A: L1S32_01655; pyruvate carboxylase subunit B: L1S32_01660.
Acetyl-CoA => alpha-Isopropylmalate. alpha-Isopropylmalate + CoA <=> Acetyl-CoA + 3-Methyl-2-oxobutanoic acid + H2O (R01213, EC 2.3.3.13). Catalysed by 2-isopropylmalate synthase: L1S32_05315.
(S)-Malate <=> Fumarate. (S)-Malate <=> Fumarate + H2O (R01082, EC 4.2.1.2). Catalysed by fumarate hydratase subunit alpha: L1S32_06470; fumarate hydratase subunit beta: L1S32_06475.
Ethanol <=> Acetaldehyde. Ethanol + NAD+ <=> Acetaldehyde + NADH + H+ (R00754, EC 1.1.1.1). Catalysed by alcohol dehydrogenase: L1S32_11790.
(R)-S-Lactoylglutathione => (R)-Lactate. (R)-S-Lactoylglutathione + H2O <=> Glutathione + (R)-Lactate (R01736, EC 3.1.2.6). Catalysed by hydroxyacylglutathione hydrolase: L1S32_11690.

The pathway described above: Pyruvate metabolism - Methanogenium sp. S4BF
KEGG pathway mesb00620
Class: Metabolism > Carbohydrate metabolism

[Modules complete in this genome]
CAM (Crassulacean acid metabolism), dark (M00168)
Pyruvate oxidation, pyruvate => acetyl-CoA (M00307)
